One subsystem of EMBL GEMs Listeria weihenstephanensis FSL R9 0317, a genome-scale metabolic model of Listeria weihenstephanensis FSL R9 0317: 34 reactions and 1 gene.
The model file names no subsystems; reactions are grouped by the subsystem or pathway that their identifiers have in BiGG, VMH, KEGG or MetaCyc, so a group may be only a fragment of its pathway.

1. 4-aminobutyrate transport via diffusion (extracellular to periplasm)
   4-Aminobutanoate [extracellular space] ⇌ 4-Aminobutanoate [periplasm]

2. Agmatine transport via diffusion (extracellular to periplasm)
   Agmatine [extracellular space] ⇌ Agmatine [periplasm]

3. Allantoin transport via diffusion (extracellular to periplasm)
   Allantoin [extracellular space] ⇌ Allantoin [periplasm]

4. L-arabinose transport via diffusion (extracellular to periplasm)
   L-Arabinose [extracellular space] ⇌ L-Arabinose [periplasm]

5. Calcium (Ca+2) transport via diffusion (extracellular to periplasm), EC 3.6.3.8
   Calcium [extracellular space] ⇌ Calcium [periplasm]

6. Cellobiose transport transport via diffusion extracellular to periplasm
   Cellobiose [extracellular space] ⇌ Cellobiose [periplasm]
   Genes: WP_036059911.1

7. Cellobiose transport via permease
   Cellobiose [periplasm] → Cellobiose [cytosol]

8. L-carnitine transport via diffusion (extracellular to periplasm)
   L-Carnitine [extracellular space] ⇌ L-Carnitine [periplasm]

9. Copper (Cu+1) transport via diffusion (extracellular to periplasm)
   Cu+ [extracellular space] ⇌ Cu+ [periplasm]

10. L-cysteine transport via diffusion (extracellular to periplasm)
   L-Cysteine [extracellular space] ⇌ L-Cysteine [periplasm]

11. Cytidine transport via diffusion (extracellular to periplasm)
   Cytidine [extracellular space] ⇌ Cytidine [periplasm]

12. D-arabinose transport via diffusion (extracellular to periplasm)
   D Arabinose [extracellular space] ⇌ D Arabinose [periplasm]
   Genes: WP_036059911.1

13. Ethanol transport via diffusion (extracellular to periplasm)
   Ethanol [extracellular space] ⇌ Ethanol [periplasm]

14. Glycero-3-phospho-1-inositol transport via diffusion (extracellular to periplasm)
   Sn-Glycero-3-phospho-1-inositol [extracellular space] ⇌ Sn-Glycero-3-phospho-1-inositol [periplasm]

15. D-galactose transport via diffusion (extracellular to periplasm)
   D-Galactose [extracellular space] ⇌ D-Galactose [periplasm]

16. D-galacturonate transport via diffusion (extracellular to periplasm)
   D-Galacturonate [extracellular space] ⇌ D-Galacturonate [periplasm]

17. Gamma-butyrobetaine transport via diffusion (extracellular to periplasm)
   Gamma-butyrobetaine [extracellular space] ⇌ Gamma-butyrobetaine [periplasm]

18. Glucose transport via diffusion (extracellular to periplasm)
   D-Glucose [extracellular space] ⇌ D-Glucose [periplasm]

19. Glycerol-3-phosphate transport via diffusion (extracellular to periplasm)
   Glycerol 3-phosphate [extracellular space] ⇌ Glycerol 3-phosphate [periplasm]

20. H2O transport via diffusion (extracellular to periplasm)
   H2O [extracellular space] ⇌ H2O [periplasm]
   Genes: none (spontaneous)

21. Mercury (Hg+2) transport via diffusion (extracellular to periplasm)
   Hg2+ [extracellular space] ⇌ Hg2+ [periplasm]

22. Potassium transport via diffusion (extracellular to periplasm)
   Potassium [extracellular space] ⇌ Potassium [periplasm]

23. L-lysine transport via diffusion (extracellular to periplasm)
   L-Lysine [extracellular space] ⇌ L-Lysine [periplasm]

24. Magnesium (Mg+2) transport via diffusion (extracellular to periplasm)
   Magnesium [extracellular space] ⇌ Magnesium [periplasm]

25. Manganese (Mn+2) transport via diffusion (extracellular to periplasm)
   Mn2+ [extracellular space] ⇌ Mn2+ [periplasm]

26. Ammonia transport via diffusion (extracellular to periplasm)
   Ammonium [extracellular space] ⇌ Ammonium [periplasm]
   Genes: none (spontaneous)

27. Phosphate transport via diffusion (extracellular to periplasm)
   Phosphate [extracellular space] ⇌ Phosphate [periplasm]

28. Pyruvate transport via diffusion (extracellular to periplasm)
   Pyruvate [extracellular space] ⇌ Pyruvate [periplasm]

29. Salicin transport transport via diffusion extracellular to periplasm
   Salicin [extracellular space] ⇌ Salicin [periplasm]
   Genes: WP_036059911.1

30. Spermidine transport via diffusion (extracellular to periplasm)
   Spermidine [extracellular space] ⇌ Spermidine [periplasm]

31. Thymidine transport via diffusion (extracellular to periplasm)
   Thymidine [extracellular space] ⇌ Thymidine [periplasm]

32. UMP transport via diffusion (extracellular to periplasm)
   UMP [extracellular space] ⇌ UMP [periplasm]

33. Xanthosine transport via diffusion (extracellular to periplasm)
   Xanthosine [extracellular space] ⇌ Xanthosine [periplasm]

34. D-xylose transport via diffusion (extracellular to periplasm)
   D-Xylose [extracellular space] ⇌ D-Xylose [periplasm]

Subsystem: Transport, Outer Membrane Porin